# Cyanoamino acid metabolism - Taurulus bubalis (long-spined sea-scorpion)
KEGG pathway tbu00460
Organism: Taurulus bubalis (long-spined sea-scorpion)
Projected from a reference pathway through KEGG orthologs, so not all of it need apply to this organism.
Only part of this genome's gene assignments is listed here.
Class: Metabolism > Metabolism of other amino acids

Reactions:
  L-Asparagine => L-Aspartate. L-Asparagine + H2O <=> L-Aspartate + Ammonia (R00485, EC 3.5.1.1). Catalysed by L-asparaginase / beta-aspartyl-peptidase: asrgl1 (306747083).
  3-Cyano-L-alanine => gamma-Glutamyl-beta-cyanoalanine. 3-Cyano-L-alanine + L-Glutamate <=> gamma-Glutamyl-beta-cyanoalanine + H2O (R03970, EC 2.3.2.2). Catalysed by gamma-glutamyltranspeptidase / glutathione hydrolase / leukotriene-C4 hydrolase: ggt1a (306740543).
  3-Aminopropiononitrile => gamma-Glutamyl-beta-aminopropiononitrile. 3-Aminopropiononitrile + L-Glutamate <=> gamma-Glutamyl-beta-aminopropiononitrile + H2O (R03971, EC 2.3.2.2). Catalysed by gamma-glutamyltranspeptidase / glutathione hydrolase / leukotriene-C4 hydrolase: ggt1a.
